A KEGG organism pathway
Organism: Mycobacterium intracellulare MOTT-02 (Prokaryotes > Bacteria > Actinomycetota > Mycobacterium)
Derived from the reference map by orthology, which does not show that the pathway is active here.

Genes:
OCO_09230: ku protein [K10979]
OCO_09250: ATP-dependent DNA ligase [K01971; EC 6.5.1.1]
OCO_29900: putative DNA ligase-like protein [K01971; EC 6.5.1.1]

Name of this pathway: Non-homologous end-joining - Mycobacterium intracellulare MOTT-02
KEGG pathway mit03450
Class: Genetic Information Processing > Replication and repair

Nonhomologous end joining (NHEJ) eliminates DNA double-strand breaks (DSBs) by direct ligation. NHEJ involves binding of the KU heterodimer to double-stranded DNA ends, recruitment of DNA-PKcs (MRX complex in yeast), processing of ends, and recruitment of the DNA ligase IV (LIG4)-XRCC4 complex, which brings about ligation. A recent study shows that bacteria accomplish NHEJ using just two proteins (Ku and DNA ligase), whereas eukaryotes require many factors. NHEJ repairs DSBs at all stages of the cell cycle, bringing about the ligation of two DNA DSBs without the need for sequence homology, and so is error-prone.
